# Notch signaling pathway - Osmerus eperlanus (European smelt)
KEGG pathway oep04330
Organism: Osmerus eperlanus (European smelt) (Eukaryotes > Animals > Fishes > other Teleostei)
The steps and any description are KEGG's general ones. This genome's genes are matched to them by orthology.
Class: Environmental Information Processing > Signal transduction

## Interactions and regulation (reference wiring, genes placed by orthology)
- Key: -> activation, -| inhibition, => induced expression, =| repressed expression, --- binding, -+- dissociation, ..> indirect effect, -/- lost interaction, ... state change.
- lfng group (lfng, mfng, rfng, 134016856 [FNG]) -> notch1a group (notch1a, notch2, notch3, 134011691 [NOTCH1]) (inhibition)
- notch1a group -> dtx4a group (dtx4a, dtx1, dtx3, dtx3lb.2, dtx2, si:dkey-3h3.3, 134034072 [DTX])
- notch1a group is linked to rbpjb/rbpjl/rbpja via Notch intracellular domain
- rbpjb/rbpjl/rbpja => hes1 group (hes1, hes4, her2, her15.1, 134036352 [HES1], 134015055 [HES5], 134018258 [HES5], 134018811 [HES5], 134018827 [HES5]); hey1 group (hey1, heyl, hey2, 134023897 [HEY])
- rbpjb/rbpjl/rbpja --- snw1
- dla group (dla, dlb, dld, dll4, dlc, 134026907 [DLL]) -> notch1a group
- jag1b group (jag1b, jag2b, 134008646 [JAG1], 134029635 [JAG1]) -> notch1a group (inhibition)
- adam17b/adam17a -> notch1a group
- numb/numbl -| notch1a group
- itcha/134019217 [ITCH] -| notch1a group (ubiquitination)
- the complex of aph1b/zgc:114200 + psen1/psen2 + psenen + ncstn -> notch1a group
- crebbpa group (crebbpa, ep300a, ep300b, kat2a, kat2b) -> rbpjb/rbpjl/rbpja
- 134040111 [DVL] -| notch1a group
- spen/si:ch1073-335m2.2 -| rbpjb/rbpjl/rbpja
- the complex of 134025131 [HDAC1_2] + ctbp2l group (ctbp2l, 134022629 [CTBP], 134032264 [CTBP], 134032796 [CTBP], 134039678 [CTBP]) -| rbpjb/rbpjl/rbpja
- hes1/hes4/134036352 [HES1] -| rbpjb/rbpjl/rbpja
- the complex of 134025131 [HDAC1_2] + tle3a -| rbpjb/rbpjl/rbpja
- the complex of 134025131 [HDAC1_2] + cirsr + ncor2 -| rbpjb/rbpjl/rbpja
- atxn1a group (atxn1a, zmp:0000000926, atxn1l, 134021434 [ATXN1], 134024256 [ATXN1]) -| rbpjb/rbpjl/rbpja

## Genes
- 134040111: segment polarity protein dishevelled homolog DVL-2-like [K02353]
- 134011691: Notch 1 [K02599]
- notch1a (134033320): Notch 1 [K02599]
- 134022629: atrophin-1-like isoform X1 [K04496; EC 1.1.1.428]
- ctbp2l (134031202): (RefSeq) C-terminal binding protein 2, like isoform X1 [K04496; EC 1.1.1.428]
- 134032264: C-terminal-binding protein 1 isoform X1 [K04496; EC 1.1.1.428]
- 134032796: C-terminal-binding protein 1 [K04496; EC 1.1.1.428]
- 134039678: C-terminal-binding protein 2-like isoform X1 [K04496; EC 1.1.1.428]
- tle3a (134021507): LOW QUALITY PROTEIN: transducin-like enhancer protein 3-A [K04497]
- crebbpa (134008435): (RefSeq) CREB-binding protein isoform X1 [K04498; EC 2.3.1.48]
- ep300a (134031092): (RefSeq) histone acetyltransferase p300 isoform X1 [K04498; EC 2.3.1.48]
- ep300b (134034324): (RefSeq) histone acetyltransferase p300 isoform X1 [K04498; EC 2.3.1.48]
- psen1 (134026390): presenilin 1 [K04505; EC 3.4.23.-]
- psen2 (134009106): presenilin 2 [K04522; EC 3.4.23.-]
- 134019217: E3 ubiquitin-protein ligase Itchy-like [K05632; EC 2.3.2.26]
- itcha (134019310): (RefSeq) itchy E3 ubiquitin protein ligase a isoform X1 [K05632; EC 2.3.2.26]
- lfng (134007755): fringe [K05948; EC 2.4.1.222]
- mfng (134016361): fringe [K05948; EC 2.4.1.222]
- 134016856: fringe [K05948; EC 2.4.1.222]
- rfng (134030763): fringe [K05948; EC 2.4.1.222]
- dla (134008931): delta [K06051]
- dlb (134013815): delta [K06051]
- dld (134022480): delta [K06051]
- dll4 (134024976): delta [K06051]
- 134026907: delta [K06051]
- dlc (134029000): delta [K06051]
- 134008646: protein jagged-1b-like isoform X1 [K06052]
- jag1b (134022654): (RefSeq) LOW QUALITY PROTEIN: protein jagged-1b [K06052]
- 134029635: protein jagged-1 [K06052]
- rbpjb (134009673): (RefSeq) LOW QUALITY PROTEIN: recombination signal binding protein for immunoglobulin kappa J region b [K06053]
- rbpjl (134027148): (RefSeq) recombining binding protein suppressor of hairless-like protein isoform X1 [K06053]
- rbpja (134033249): (RefSeq) recombination signal binding protein for immunoglobulin kappa J region a [K06053]
- hes1 (134013051): (RefSeq) hairy-related 6 [K06054]
- hes4 (134019413): (RefSeq) hairy-related 9 isoform X1 [K06054]
- 134036352: transcription factor HES-1-B-like [K06054]
- 134015055: transcription factor HES-5-like [K06055]
- 134018258: transcription factor HES-5-like [K06055]
- 134018811: transcription factor HES-5-like [K06055]
- 134018827: transcription factor HES-5-like [K06055]
- her2 (134026720): (RefSeq) hairy-related 2 [K06055]
- her15.1 (134026796): (RefSeq) hairy and enhancer of split-related 15, tandem duplicate 1 [K06055]
- numb (134026384): (RefSeq) protein numb homolog isoform X1 [K06057]
- numbl (134029257): (RefSeq) LOW QUALITY PROTEIN: numb-like protein [K06057]
- dtx4a (134009736): deltex [K06058; EC 2.3.2.27]
- si:dkey-3h3.3 (134011794): deltex [K06058; EC 2.3.2.27]
- dtx1 (134015043): deltex [K06058; EC 2.3.2.27]
- dtx3 (134018580): deltex [K06058; EC 2.3.2.27]
- dtx3lb.2 (134023929): deltex [K06058; EC 2.3.2.27]
- 134034072: deltex [K06058; EC 2.3.2.27]
- dtx2 (134039573): deltex [K06058; EC 2.3.2.27]
- adam17b (134024663): (RefSeq) disintegrin and metalloproteinase domain-containing protein 17 [K06059; EC 3.4.24.86]
- adam17a (134026279): (RefSeq) disintegrin and metalloproteinase domain-containing protein 17a isoform X1 [K06059; EC 3.4.24.86]
- kat2a (134006776): histone acetyltransferase [K06062; EC 2.3.1.48]
- kat2b (134040974): histone acetyltransferase [K06062; EC 2.3.1.48]
- snw1 (134024938): SNW domain-containing protein 1 [K06063]
- ncor2 (134014892): nuclear receptor co-repressor 2 [K06065]
- cirsr (134017825): CBF1 interacting corepressor [K06066]
- 134025131: histone deacetylase 2 [K06067; EC 3.5.1.98]
- psenen (134024180): presenilin enhancer 2 [K06170]
- ncstn (134036550): nicastrin [K06171]
- aph1b (134028135): gamma-secretase subunit APH-1 [K06172]
- zgc:114200 (134034007): gamma-secretase subunit APH-1 [K06172]
- hey1 (134006764): (RefSeq) hairy\/enhancer-of-split related with YRPW motif protein 1 isoform X1 [K09091]
- heyl (134015679): (RefSeq) hairy\/enhancer-of-split related with YRPW motif-like protein [K09091]
- 134023897: hairy\/enhancer-of-split related with YRPW motif protein 1-like [K09091]
- hey2 (134025268): (RefSeq) hairy\/enhancer-of-split related with YRPW motif protein 2 isoform X1 [K09091]
- notch2 (134015908): Notch 2 [K20994]
- notch3 (134009856): Notch 3 [K20995]
- jag2b (134024735): jagged-2 [K21635]
- atxn1a (134007020): ataxin-1 [K23616]
- zmp:0000000926 (134018896): ataxin-1 [K23616]
- 134021434: ataxin-1 [K23616]
- 134024256: ataxin-1 [K23616]
- atxn1l (134027826): ataxin-1 [K23616]
- spen (134019295): Msx2-interacting protein [K25100]
- si:ch1073-335m2.2 (134029134): Msx2-interacting protein [K25100]
